timolol pharmacodynamics pathway
Heterocephalus glaber, Rat Genome Database Pathway Ontology annotations

The pathway of timolol-target interaction and of the biochemical or physiological responses to drug. The drug is non-selective blocker of adrenergic receptor beta 1. Genetic variations can cause differences in the response of the organism to the drug.

Identifier: PW:0001741
Parent terms: is a timolol drug pathway
Evidence codes: ISO sequence orthology

Genes annotated directly: ISO from SMPDB (57):
Agtr1, Kcnip2, Kcnj11, Hcn4, Tnni2, Atp1b4, Atp1b3, Calm1, Cacnb1, Dlg1, Kcnj2, Tnni3, Kcnd3, Chrm2, Kcnq1, Sntb1, Tnni1, Kcnj3, Sntb2, Snta1, Atp1a1, Cacna2d2, Abcc9, Prkaca, Cacna1g,
Tpm1, Mylk, Pln, Adrb1, Cacna1h, Tnnt3, Plcb1, Prkar1a, Kcnj5, Tnnt1, Itpr1, Kcne2, Kcnh2, Kcne1, Atp1b1, Slc8a1, LOC101721060, Atp1b2, Kcnj4, Atp1a3, Cacna1c, Ryr2, Kcnk1, Tnnt2, Abcc8,
LOC101710111, Tnnc1, Kcnj8, Fxyd2, Tpm2, Kcna5, Atp2a2
